# Proteasome - Carettochelys insculpta (pitted-shelled turtle)
KEGG pathway ciz03050
Organism: Carettochelys insculpta (pitted-shelled turtle) (Eukaryotes > Animals > Reptiles > Testudines)
Projected from a reference pathway through KEGG orthologs, so not all of it need apply to this organism.
Only part of this genome's gene assignments is listed here.
Class: Genetic Information Processing > Folding, sorting and degradation

[Genes]
* PSMA1 (142014712): (RefSeq) proteasome subunit alpha type-1 isoform X1 [K02725; EC 3.4.25.1]
* PSMA2 (142008747): (RefSeq) proteasome subunit alpha type-2 [K02726; EC 3.4.25.1]
* PSMA3 (142014166): (RefSeq) proteasome subunit alpha type-3 [K02727; EC 3.4.25.1]
* PSMA4 (142019897): (RefSeq) proteasome subunit alpha type-4 [K02728; EC 3.4.25.1]
* PSMA5 (142001985): (RefSeq) proteasome subunit alpha type-5 [K02729; EC 3.4.25.1]
* PSMA6 (142014372): (RefSeq) proteasome subunit alpha type-6 [K02730; EC 3.4.25.1]
* 142024395: proteasome subunit alpha type-6-like [K02730; EC 3.4.25.1]
* PSMA8 (142008588): (RefSeq) proteasome subunit alpha-type 8 isoform X1 [K02731; EC 3.4.25.1]
* PSMA7 (142022147): (RefSeq) proteasome subunit alpha type-7 [K02731; EC 3.4.25.1]
* PSMB1 (142011189): (RefSeq) proteasome subunit beta type-1 [K02732; EC 3.4.25.1]
* PSMB2 (142001285): (RefSeq) proteasome subunit beta type-2 [K02734; EC 3.4.25.1]
* PSMB3 (142002631): (RefSeq) proteasome subunit beta type-3 [K02735; EC 3.4.25.1]
* PSMB4 (142003592): (RefSeq) proteasome subunit beta type-4 [K02736; EC 3.4.25.1]
* PSMB5 (142004702): (RefSeq) proteasome subunit beta type-5 [K02737; EC 3.4.25.1]
* PSMB6 (142005630): (RefSeq) proteasome subunit beta type-6 [K02738; EC 3.4.25.1]
* PSMB7 (142023853): (RefSeq) proteasome subunit beta type-7 [K02739; EC 3.4.25.1]
* 142025143: proteasome subunit beta type-10-like [K02739; EC 3.4.25.1]
* PSMB8 (142025145): (RefSeq) proteasome subunit beta type-8 [K02740; EC 3.4.25.1]
* PSMB9 (142025153): (RefSeq) proteasome subunit beta type-9 isoform X1 [K02741; EC 3.4.25.1]
* PSMD2 (142018175): 26S proteasome regulatory subunit N1 [K03028]
* PSMD14 (142016728): 26S proteasome regulatory subunit N11 [K03030]
* PSMD8 (142024718): 26S proteasome regulatory subunit N12 [K03031]
* PSMD1 (142018458): 26S proteasome regulatory subunit N2 [K03032]
* PSMD3 (142002760): 26S proteasome regulatory subunit N3 [K03033]
* PSMD12 (142023620): 26S proteasome regulatory subunit N5 [K03035]
* PSMD11 (142002682): 26S proteasome regulatory subunit N6 [K03036]
* PSMD6 (142019229): 26S proteasome regulatory subunit N7 [K03037]
* PSMD7 (142020830): 26S proteasome regulatory subunit N8 [K03038]
* PSMD13 (142014814): 26S proteasome regulatory subunit N9 [K03039]
* PSMC2 (142024734): 26S proteasome regulatory subunit T1 [K03061]
* PSMC1 (142014295): 26S proteasome regulatory subunit T2 [K03062]
* PSMC4 (142003539): 26S proteasome regulatory subunit T3 [K03063]
* PSMC6 (142014144): 26S proteasome regulatory subunit T4 [K03064]
* PSMC3 (142014553): 26S proteasome regulatory subunit T5 [K03065]
* IFNG (142007412): interferon gamma [K04687]
* ADRM1 (142022399): 26S proteasome regulatory subunit N13 [K06691]
* PSME1 (142005099): proteasome activator subunit 1 (PA28 alpha) [K06696]
* PSME3 (142002820): proteasome activator subunit 3 (PA28 gamma) [K06698]
* PSME4 (142010916): proteasome activator subunit 4 [K06699]
* PSMF1 (142022011): proteasome inhibitor subunit 1 (PI31) [K06700]
* SEM1 (142008885): 26 proteasome complex subunit DSS1 [K10881]
* 142005038: proteasome subunit beta type-11-like [K11598; EC 3.4.25.1]
* POMP (142008711): proteasome maturation protein [K11599]
